A KEGG organism pathway
Organism: Paraburkholderia caffeinilytica (Prokaryotes > Bacteria > Betaproteobacteria > Paraburkholderia)
Genes are placed on KEGG's reference pathway by orthology. The organism may not use every step.

## Reactions
- 3-Hydroxy-3-(4-methylpent-3-en-1-yl)glutaryl-CoA => 7-Methyl-3-oxo-6-octenoyl-CoA. 3-Hydroxy-3-(4-methylpent-3-en-1-yl)glutaryl-CoA <=> 7-Methyl-3-oxo-6-octenoyl-CoA + Acetate (R08090, EC 4.1.3.4). Catalysed by hydroxymethylglutaryl-CoA lyase: DSC91_000474, DSC91_003623, DSC91_005612, DSC91_005980.
- 7-Methyl-3-oxo-6-octenoyl-CoA => 5-Methylhex-4-enoyl-CoA. 7-Methyl-3-oxo-6-octenoyl-CoA + CoA <=> 5-Methylhex-4-enoyl-CoA + Acetyl-CoA (R08091, EC 2.3.1.16). Catalysed by acetyl-CoA acyltransferase: DSC91_005829, DSC91_007404.
- (2E)-5-Methylhexa-2,4-dienoyl-CoA => 3-Hydroxy-5-methylhex-4-enoyl-CoA. (2E)-5-Methylhexa-2,4-dienoyl-CoA + H2O <=> 3-Hydroxy-5-methylhex-4-enoyl-CoA (R08093, EC 4.2.1.17). Catalysed by enoyl-CoA hydratase: DSC91_004905; 3-hydroxyacyl-CoA dehydrogenase / enoyl-CoA hydratase / 3-hydroxybutyryl-CoA epimerase: DSC91_007227.
- 3-Hydroxy-5-methylhex-4-enoyl-CoA => 5-Methyl-3-oxo-4-hexenoyl-CoA. 3-Hydroxy-5-methylhex-4-enoyl-CoA + NAD+ <=> 5-Methyl-3-oxo-4-hexenoyl-CoA + NADH + H+ (R08094, EC 1.1.1.35). Catalysed by 3-hydroxyacyl-CoA dehydrogenase / enoyl-CoA hydratase / 3-hydroxybutyryl-CoA epimerase: DSC91_007227.
- 5-Methyl-3-oxo-4-hexenoyl-CoA => 3-Methylcrotonyl-CoA. 5-Methyl-3-oxo-4-hexenoyl-CoA + CoA <=> 3-Methylcrotonyl-CoA + Acetyl-CoA (R08095, EC 2.3.1.16). Catalysed by acetyl-CoA acyltransferase: DSC91_005829, DSC91_007404.
- cis-2-Methyl-5-isopropylhexa-2,5-dienoyl-CoA => 3-Hydroxy-2,6-dimethyl-5-methylene-heptanoyl-CoA. cis-2-Methyl-5-isopropylhexa-2,5-dienoyl-CoA + H2O <=> 3-Hydroxy-2,6-dimethyl-5-methylene-heptanoyl-CoA (R06411, EC 4.2.1.17). Catalysed by enoyl-CoA hydratase: DSC91_004905; 3-hydroxyacyl-CoA dehydrogenase / enoyl-CoA hydratase / 3-hydroxybutyryl-CoA epimerase: DSC91_007227.
- trans-2-Methyl-5-isopropylhexa-2,5-dienoyl-CoA => 3-Hydroxy-2,6-dimethyl-5-methylene-heptanoyl-CoA. trans-2-Methyl-5-isopropylhexa-2,5-dienoyl-CoA + H2O <=> 3-Hydroxy-2,6-dimethyl-5-methylene-heptanoyl-CoA (R06412, EC 4.2.1.17). Catalysed by enoyl-CoA hydratase: DSC91_004905; 3-hydroxyacyl-CoA dehydrogenase / enoyl-CoA hydratase / 3-hydroxybutyryl-CoA epimerase: DSC91_007227.
- Links (R)-(+)-Citronellal and Citronellate. (R)-(+)-Citronellal + NAD+ + H2O <=> Citronellate + NADH + H+ (R08087, EC 1.2.1.-). Catalysed by citronellol/citronellal dehydrogenase: DSC91_001128.
- Links (S)-(-)-Citronellal and Citronellate. (S)-(-)-Citronellal + NAD+ + H2O <=> Citronellate + NADH + H+ (R08096, EC 1.2.1.-). Catalysed by citronellol/citronellal dehydrogenase: DSC91_001128.
- Links beta-Citronellol and (R)-(+)-Citronellal. beta-Citronellol + NAD+ <=> (R)-(+)-Citronellal + NADH + H+ (R10125, EC 1.1.1.-). Catalysed by citronellol/citronellal dehydrogenase: DSC91_001128.
- Links (-)-Citronellol and (S)-(-)-Citronellal. (-)-Citronellol + NAD+ <=> (S)-(-)-Citronellal + NADH + H+ (R10126, EC 1.1.1.-). Catalysed by citronellol/citronellal dehydrogenase: DSC91_001128.

The pathway described above: Pinene, camphor and geraniol degradation - Paraburkholderia caffeinilytica
KEGG pathway pcaf00907
Class: Metabolism > Metabolism of terpenoids and polyketides
